MapMan bin: Carbohydrate metabolism > starch metabolism > biosynthesis > starch synthase activities > starch synthase (SSII)
Species: Durio zibethinus
Database: MapMan bin assignment (PLAZA 5.0)
Identifier: 3.2.2.4.2
Parent bin: Carbohydrate metabolism > starch metabolism > biosynthesis > starch synthase activities

Genes assigned to this bin (2):
- Duzib147G1357
- Duzib187G1959
